Target: A6JZL9
Organism: Rattus norvegicus (translated from human by orthology)
Evidence: text mining, prediction, high-throughput screens or automatic expansion of pathway diagrams; not curated as such by hand
Identifier: A6JZL9

Text-mined or predicted regulation:
1. Transcription factors without a cited paper, each regulates transcription of A6JZL9: A0A8I5ZMQ8, Hnf4a, Prdm14 [PAZAR, DoRothEA confidence D]; Nrf1 [ENCODE-proximal]